Protein glycosylation in Sphingomonas baiyangensis

Class: Protein modification. Proteins placed by automatic annotation (unreviewed entries).

Other members. Genes: FBR43_04590 (A0A4U1L1T0)
